Pathway: Riboflavin metabolism - Limosilactobacillus portuensis
KEGG pathway lpor00740
Organism: Limosilactobacillus portuensis (Prokaryotes > Bacteria > Bacilli > Limosilactobacillus)
Genes are placed on KEGG's reference pathway by orthology. The organism may not use every step.
Class: Metabolism > Metabolism of cofactors and vitamins

## Reactions
* 5-Amino-6-(5'-phospho-D-ribitylamino)uracil => 5-Amino-6-(1-D-ribitylamino)uracil. 5-Amino-6-(5'-phospho-D-ribitylamino)uracil + H2O <=> 5-Amino-6-(1-D-ribitylamino)uracil + Orthophosphate (R07280, EC 3.1.3.104). Catalysed by 5-amino-6-(5-phospho-D-ribitylamino)uracil phosphatase: PRK60_05135.
* Riboflavin => FMN. ATP + Riboflavin <=> ADP + FMN (R00549, EC 2.7.1.26). Catalysed by riboflavin kinase / FMN adenylyltransferase: ribF (PRK60_05180).
* FMN => FAD. ATP + FMN <=> Diphosphate + FAD (R00161, EC 2.7.7.2). Catalysed by riboflavin kinase / FMN adenylyltransferase: ribF.
* Dimethylallyl diphosphate => Dimethylallyl phosphate. Dimethylallyl diphosphate + H2O <=> Dimethylallyl phosphate + Orthophosphate (R12896, EC 3.6.1.-). Catalysed by ADP-ribose diphosphatase: PRK60_05625.
* Prenol => Dimethylallyl phosphate. Prenol + ATP <=> Dimethylallyl phosphate + ADP (R12897, EC 2.7.1.-). Catalysed by hydroxyethylthiazole kinase: thiM (PRK60_04375).

## Compounds on the reference map, across all species
FAD; GTP; FMN; D-Ribulose 5-phosphate; Dimethylallyl diphosphate; Riboflavin; Ribitol; Reduced riboflavin; 5-Amino-6-(5'-phosphoribosylamino)uracil; 2,5-Diamino-6-(5-phospho-D-ribosylamino)pyrimidin-4(3H)-one; FADH2; Prenol; Lumichrome; Reduced FMN; Dimethylbenzimidazole; 6,7-Dimethyl-8-(D-ribityl)lumazine; 5-Amino-6-(5'-phospho-D-ribitylamino)uracil; 5-Amino-6-(1-D-ribitylamino)uracil; 7-Hydroxy-6-methyl-8-ribityllumazine; L-3,4-Dihydroxybutan-2-one 4-phosphate; 2-Amino-5-formylamino-6-(5-phospho-D-ribosylamino)pyrimidin-4(3H)-one; 2,5-Diamino-6-(5-phospho-D-ribitylamino)pyrimidin-4(3H)-one; Dimethylallyl phosphate; Prenylated FMNH2

## Related pathways
* Pentose phosphate pathway; Pentose and glucuronate interconversions; Purine metabolism; Porphyrin metabolism; Terpenoid backbone biosynthesis
